Organism: Penicillium coprophilum. Proteins placed by automatic annotation (unreviewed entries).

Member: UDP-glucose--hexose-1-phosphate uridylyltransferase (EC 2.7.7.12). Genes: PENCOP_c008G04536 (A0A1V6UJH1)
  alpha-D-galactose 1-phosphate + UDP-alpha-D-glucose = alpha-D-glucose 1-phosphate + UDP-alpha-D-galactose [RHEA:13989]

Pathway: galactose metabolism (carbohydrate metabolism) in Penicillium coprophilum.
